Csnk1g1
Organism: Rattus norvegicus (translated from human by orthology)
Modification: phosphorylation
Evidence: text mining, prediction, high-throughput screens or automatic expansion of pathway diagrams; not curated as such by hand; the effect may be indirect

Proteins and sites reported downstream:
Nfatc3: Ser164 [PhosphoNetworks]; Thr269 [PhosphoNetworks]; Thr269 [PhosphoNetworks]; Ser367 [PhosphoNetworks]